# Pantothenate and CoA biosynthesis - Puccinia striiformis f. sp. tritici (wheat yellow rust fungus)
KEGG pathway pstr00770
Organism: Puccinia striiformis f. sp. tritici (wheat yellow rust fungus) (Eukaryotes > Fungi > Basidiomycetes > Pucciniomycetes)
Projected from a reference pathway through KEGG orthologs, so not all of it need apply to this organism.
Class: Metabolism > Metabolism of cofactors and vitamins

Coenzyme A biosynthesis, pantothenate => CoA (module M00120, complete in this genome)
1) Pantothenate => D-4'-Phosphopantothenate. ATP + Pantothenate <=> ADP + D-4'-Phosphopantothenate (R03018, EC 2.7.1.33). Catalysed by type II pantothenate kinase: Pst134EA_007651, Pst134EA_025942.
2) D-4'-Phosphopantothenate => (R)-4'-Phosphopantothenoyl-L-cysteine. ATP + D-4'-Phosphopantothenate + L-Cysteine <=> AMP + Diphosphate + (R)-4'-Phosphopantothenoyl-L-cysteine (R04230, EC 6.3.2.51). Catalysed by phosphopantothenate---cysteine ligase (ATP): Pst134EA_009010, Pst134EA_032977.
3) (R)-4'-Phosphopantothenoyl-L-cysteine => Pantetheine 4'-phosphate. (R)-4'-Phosphopantothenoyl-L-cysteine <=> Pantetheine 4'-phosphate + CO2 (R03269, EC 4.1.1.36). Catalysed by phosphopantothenoylcysteine decarboxylase: Pst134EA_011999, Pst134EA_030607.
4) Pantetheine 4'-phosphate <=> Dephospho-CoA. ATP + Pantetheine 4'-phosphate <=> Diphosphate + Dephospho-CoA (R03035, EC 2.7.7.3). Catalysed by pantetheine-phosphate adenylyltransferase: Pst134EA_030356.
5) Dephospho-CoA => CoA. ATP + Dephospho-CoA <=> ADP + CoA (R00130, EC 2.7.1.24). Catalysed by dephospho-CoA kinase: Pst134EA_000721.

Pantothenate biosynthesis, valine/L-aspartate => pantothenate (module M00119, partly present)
1) L-Valine <=> 3-Methyl-2-oxobutanoic acid. L-Valine + 2-Oxoglutarate <=> 3-Methyl-2-oxobutanoic acid + L-Glutamate (R01214, EC 2.6.1.42). Catalysed by branched-chain amino acid aminotransferase: Pst134EA_011074, Pst134EA_011378.
2) 3-Methyl-2-oxobutanoic acid => 2-Dehydropantoate. 5,10-Methylenetetrahydrofolate + 3-Methyl-2-oxobutanoic acid + H2O <=> Tetrahydrofolate + 2-Dehydropantoate (R01226, EC 2.1.2.11). Catalysed by 3-methyl-2-oxobutanoate hydroxymethyltransferase: Pst134EA_022596.
3) 2-Dehydropantoate <=> (R)-Pantoate. Reaction R02472. No gene is listed for this step.
4) New starting compound: L-Aspartate => beta-Alanine. Reaction R00489. No gene is listed for this step.
5) (R)-Pantoate + beta-Alanine => Pantothenate. ATP + (R)-Pantoate + beta-Alanine <=> AMP + Diphosphate + Pantothenate (R02473, EC 6.3.2.1). Catalysed by pantoate--beta-alanine ligase: Pst134EA_003230, Pst134EA_015840.

Further reactions
* 3-Aminopropanal => beta-Alanine. 3-Aminopropanal + NAD+ + H2O <=> beta-Alanine + NADH + H+ (R00904, EC 1.2.1.3). Catalysed by aldehyde dehydrogenase (NAD+): Pst134EA_004723, Pst134EA_004724, Pst134EA_009153, Pst134EA_020715, Pst134EA_026680, Pst134EA_026681.
* CoA + Apo-[acyl-carrier protein] => Acyl-carrier protein + Adenosine 3',5'-bisphosphate. CoA + Apo-[acyl-carrier protein] <=> Adenosine 3',5'-bisphosphate + Acyl-carrier protein (R01625, EC 2.7.8.7, 2.7.8.-). Catalysed by holo-[acyl-carrier protein] synthase: Pst134EA_009071, Pst134EA_030421; 4'-phosphopantetheinyl transferase: Pst134EA_005071.
* Pyruvate => (S)-2-Acetolactate. (S)-2-Acetolactate + CO2 <=> 2 Pyruvate (R00226, EC 2.2.1.6). Catalysed by acetolactate synthase I/II/III large subunit: Pst134EA_017411; acetolactate synthase I/III small subunit: Pst134EA_030243.
* (S)-2-Acetolactate => (R)-2,3-Dihydroxy-3-methylbutanoate. (R)-2,3-Dihydroxy-3-methylbutanoate + NADP+ <=> (S)-2-Acetolactate + NADPH + H+ (R04439, EC 1.1.1.86). Catalysed by ketol-acid reductoisomerase: Pst134EA_017323.
* (R)-2,3-Dihydroxy-3-methylbutanoate => 3-Methyl-2-oxobutanoic acid. (R)-2,3-Dihydroxy-3-methylbutanoate <=> 3-Methyl-2-oxobutanoic acid + H2O (R04441, EC 4.2.1.9). Catalysed by dihydroxy-acid dehydratase: Pst134EA_015851.
* Pantetheine => Pantetheine 4'-phosphate. ATP + Pantetheine <=> ADP + Pantetheine 4'-phosphate (R02971, EC 2.7.1.33). Catalysed by type II pantothenate kinase: Pst134EA_007651, Pst134EA_025942.
* N-((R)-Pantothenoyl)-L-cysteine => (R)-4'-Phosphopantothenoyl-L-cysteine. ATP + N-((R)-Pantothenoyl)-L-cysteine <=> ADP + (R)-4'-Phosphopantothenoyl-L-cysteine (R04391, EC 2.7.1.33). Catalysed by type II pantothenate kinase: Pst134EA_007651, Pst134EA_025942.

Modules complete in this genome
* Valine/isoleucine biosynthesis, pyruvate => valine / 2-oxobutanoate => isoleucine (M00019)
* Coenzyme A biosynthesis, pantothenate => CoA (M00120)
